MapMan bin: Protein homeostasis > ubiquitin-proteasome system > 26S proteasome > 20S core particle > alpha-type components > component alpha type-3
Species: Trifolium pratense
Database: MapMan bin assignment (PLAZA 5.0)
Identifier: 19.2.5.1.1.3
Parent bin: Protein homeostasis > ubiquitin-proteasome system > 26S proteasome > 20S core particle > alpha-type components

Genes assigned to this bin (2):
- TPR.G26906
- TPR.G6653
